Streptococcus suis ISU2514
==========================

Carbohydrate-active enzymes of this genome, by CAZy family (locus or protein name [GenBank protein]).
Taxonomy ID: 1307
Lineage: cellular organisms; Bacteria; Bacillati; Bacillota; Bacilli; Lactobacillales; Streptococcaceae; Streptococcus
Glycoside Hydrolases (GH) in 34 proteins; GlycosylTransferases (GT) in 30 proteins; Polysaccharide Lyases (PL) in 2 proteins; Carbohydrate Esterases (CE) in 2 proteins; Carbohydrate-Binding Modules (CBM) in 8 proteins

GH1 (8): DK875_05580 (LacG) [QLL49353.1]; DK875_02195 [QLL48745.1]; DK875_02265 [QLL48759.1]; DK875_00985 [QLL48535.1]; DK875_02210 [QLL48748.1]; DK875_02250 [QLL48756.1]; DK875_10210 [QLL50185.1]; DK875_07160 [QLL49635.1]
GH2 (1): DK875_06125 [QLL49450.1]
GH3 (1): DK875_06085 [QLL49443.1]
GH4 (1): DK875_00980 [QLL48534.1]
GH13 (3): DK875_10010 (TreC) [QLL50150.1]; DK875_07670 [QLL49732.1]; DK875_07675 (GtfA) [QLL49733.1]
GH16+GH20 (1): DK875_03740 [QLL49030.1]
GH23 (1): DK875_04720 [QLL49204.1]
GH25 (1): DK875_07950 [QLL49783.1]
GH32 (2): DK875_03110 [QLL48913.1]; DK875_02330 [QLL50435.1]
GH35 (1): DK875_00185 [QLL48402.1]
GH36 (2): DK875_10250 [QLL50192.1]; DK875_07695 [QLL49737.1]
GH73 (1): DK875_03330 (fragment) [QLL48956.1]
GH77 (2): DK875_11240 (MalQ) [QLL50359.1]; DK875_10820 (MalQ) [QLL50282.1]
GH88 (1): DK875_06380 [QLL49499.1]
GH95 (1): DK875_05500 [QLL49340.1]
GH136 (1): DK875_10080 [QLL50162.1]
GH170 (1): DK875_00990 [QLL48536.1]
GH185 (1): DK875_10085 [QLL50163.1]
GT2 (10): DK875_03775 [QLL49035.1]; DK875_03380 [QLL48966.1]; DK875_05295 [QLL49309.1]; DK875_01920 [QLL48696.1]; DK875_03395 [QLL48969.1]; DK875_03345 [QLL48959.1]; DK875_09170 [QLL50003.1]; DK875_09455 (fragment) [QLL50047.1]; DK875_09165 [QLL50002.1]; DK875_11300 [QLL50371.1]
GT4 (7): DK875_03390 [QLL48968.1]; DK875_02930 [QLL48880.1]; DK875_03385 [QLL48967.1]; DK875_02935 [QLL48881.1]; DK875_03340 [QLL48958.1]; DK875_09185 [QLL50005.1]; DK875_09190 [QLL50006.1]
GT5 (1): DK875_05340 [QLL49318.1]
GT8 (1): DK875_03375 [QLL48965.1]
GT28 (1): DK875_08200 [QLL49828.1]
GT35 (2): DK875_10815 [QLL50281.1]; DK875_06945 [QLL49595.1]
GT51 (3): DK875_01430 [QLL48615.1]; DK875_10735 [QLL50266.1]; DK875_10475 [QLL50234.1]
GT100 (1): DK875_09140 [QLL49997.1]
GT119 (2): DK875_07935 [QLL49781.1]; DK875_07255 [QLL49654.1]
GTnc (2): DK875_03405 [QLL48971.1]; DK875_09180 [QLL50484.1]
PL12 (1): DK875_06330 [QLL49490.1]
CE4 (1): DK875_08905 [QLL49959.1]
CE9 (1): DK875_06570 (NagA) [QLL49534.1]
CBM41+CBM41+GH13+CBM41+CBM41+CBM48+GH13 (1): DK875_01045 [QLL50425.1]
CBM48+GH13 (1): DK875_05345 [QLL49319.1]
CBM50 (2): DK875_11380 [QLL50385.1]; DK875_10015 [QLL50488.1]
CBM68+CBM48+GH13 (1): DK875_11270 (PulA) [QLL50365.1]
CBM70+PL8 (1): DK875_06350 [QLL49493.1]